EMBL GEMs Erythrobacter flavus VG1: Cysteine Metabolism
Organism: Erythrobacter flavus VG1
13 reactions and 20 genes.
The model file names no subsystems; reactions are grouped by the subsystem or pathway that their identifiers have in BiGG, VMH, KEGG or MetaCyc, so a group may be only a fragment of its pathway.

- Cys-Gly + H2O → L-Cysteine + Glycine in the cytosol. Alanyl aminopeptidase (cys-gly) (EC 3.4.13.18), encoded by WP_094062337.1 or WP_094062742.1 or WP_094063486.1 or WP_094063547.1.
- O-Acetyl-L-serine + Reduced thioredoxin + Thiosulfate ⇌ Acetate + L-Cysteine + H+ + Sulfite + Oxidized thioredoxin in the cytosol. Cysteine synthase  Thiosulfate (EC 2.5.1.47, 2.5.1.49, 4.2.99.8), encoded by WP_094063106.1.
- L-Cysteine + H2O → Hydrogen sulfide + Ammonium + Pyruvate in the cytosol. Cysteine Desulfhydrase (EC 4.4.1.8), encoded by WP_067502445.1 or WP_094063861.1.
- O-Acetyl-L-serine + Hydrogen sulfide → Acetate + L-Cysteine + H+ in the cytosol. Cysteine synthase (EC 2.5.1.65), encoded by WP_067501517.1 or WP_094063106.1 or WP_094063705.1.
- L-Cysteine → L-Alanine + Sulfur in the cytosol. Cysteine desulfurase, encoded by WP_094063486.1.
- O-Acetyl-L-serine + Hydrogen sulfide → Acetate + L-Cysteine in the cytosol. Cysteine synthase (EC 2.5.1.47, 2.5.1.65), encoded by WP_094063106.1.
- ATP + GTP + H2O + Sulfate → Adenosine 5'-phosphosulfate + GDP + Phosphate + Diphosphate in the cytosol. Sulfate adenyltransferase (EC 2.7.7.4), encoded by tuf [WP_067464776_1] or (WP_067672671.1 and cysD [WP_094062584_1]).
- Adenosine 5'-phosphosulfate + ATP → ADP + H+ + 3'-Phosphoadenylyl sulfate in the cytosol. Adenylyl-sulfate kinase (EC 2.7.1.25), encoded by WP_094062902.1.
- 3'-Phosphoadenylyl sulfate + Reduced thioredoxin → 2 H+ + Adenosine 3',5'-bisphosphate + Sulfite + Oxidized thioredoxin in the cytosol. Phosphoadenylyl-sulfate reductase (thioredoxin) (EC 1.8.4.8), encoded by trxA [WP_067467283_1] or WP_094062687.1.
- H2O + Adenosine 3',5'-bisphosphate → AMP + Phosphate in the cytosol. 3',5'-bisphosphate nucleotidase (EC 3.1.3.7), encoded by ACYX4I_RS08215 [WP_067465062_1] or WP_094062634.1 or WP_094063657.1.
- Glutaredoxin (reduced) + 3'-Phosphoadenylyl sulfate → Glutaredoxin (oxidized) + 2 H+ + Adenosine 3',5'-bisphosphate + Sulfite in the cytosol. Phosphoadenylyl-sulfate reductase (glutaredoxin) (EC 1.8.4.8), encoded by grxD [WP_067468195_1].
- Acetyl-CoA + L-Serine ⇌ O-Acetyl-L-serine + Coenzyme A in the cytosol. Serine O-acetyltransferase (EC 2.3.1.30), encoded by epsC [WP_067464011_1].
- O-Acetyl-L-serine + Thiosulfate → Acetate + S-Sulfo-L-cysteine in the cytosol. O-acetyl-L-serine sulfhydrylase (EC 2.5.1.47), encoded by WP_094063106.1.

Genes: WP_094062902.1, WP_094063106.1, WP_094062337.1, WP_094062742.1, WP_094063486.1, WP_094063547.1, ACYX4I_RS08215, WP_094062634.1, WP_094063657.1, WP_067502445.1, WP_094063861.1, WP_067501517.1, WP_094063705.1, trxA, WP_094062687.1, grxD, tuf, WP_067672671.1, cysD, epsC